Organism: Mus musculus (translated from human by orthology)
Evidence: text mining, prediction, high-throughput screens or automatic expansion of pathway diagrams; not curated as such by hand

Text-mined or predicted regulation:
Elf5 (ETS-related transcription factor Elf-5) induces transcription of [this gene product] [ExTRI; PMID 20880987]
Transcription factors without a cited paper, each regulates transcription of [this gene product]: Ctcf, Egr1, Mitf, Sox2 [PAZAR, DoRothEA confidence D]; Ets1 [JASPAR, PAZAR, DoRothEA confidence C]

Target: Krt77
Identifier: Q6IFZ6
Protein name: Keratin, type II cytoskeletal 1b